Carnitine metabolism in Mesorhizobium australicum WSM2073

Class: Amine and polyamine metabolism. Proteins placed by automatic annotation (unreviewed entries).

Member: carnitine 3-dehydrogenase (EC 1.1.1.108). Genes: Mesau_00644 (L0KCT6)
  carnitine + NAD(+) = 3-dehydrocarnitine + NADH + H(+) [RHEA:19265]
